RNA processing > messenger ribonucleoparticle (mRNP) export > TREX/THO mRNP trafficking complex > THO subcomplex
Carpinus fangiana, MapMan bin assignment (PLAZA 5.0)

Identifier: 16.10.1.1
Parent bin: RNA processing > messenger ribonucleoparticle (mRNP) export > TREX/THO mRNP trafficking complex
Child terms with annotated genes: RNA processing > messenger ribonucleoparticle (mRNP) export > TREX/THO mRNP trafficking complex > THO subcomplex > component THOC1/HPR1 (1); RNA processing > messenger ribonucleoparticle (mRNP) export > TREX/THO mRNP trafficking complex > THO subcomplex > component THOC2/Tho2 (1); RNA processing > messenger ribonucleoparticle (mRNP) export > TREX/THO mRNP trafficking complex > THO subcomplex > component THOC3/Tex1 (1); RNA processing > messenger ribonucleoparticle (mRNP) export > TREX/THO mRNP trafficking complex > THO subcomplex > component THOC5 (1); RNA processing > messenger ribonucleoparticle (mRNP) export > TREX/THO mRNP trafficking complex > THO subcomplex > component THOC6 (1); RNA processing > messenger ribonucleoparticle (mRNP) export > TREX/THO mRNP trafficking complex > THO subcomplex > component THOC7 (1)

RNA processing > messenger ribonucleoparticle (mRNP) export > TREX/THO mRNP trafficking complex > THO subcomplex > component THOC1/HPR1 (1):
Cfa010950

RNA processing > messenger ribonucleoparticle (mRNP) export > TREX/THO mRNP trafficking complex > THO subcomplex > component THOC2/Tho2 (1):
- Cfa024658

RNA processing > messenger ribonucleoparticle (mRNP) export > TREX/THO mRNP trafficking complex > THO subcomplex > component THOC3/Tex1 (1):
- Cfa026677

RNA processing > messenger ribonucleoparticle (mRNP) export > TREX/THO mRNP trafficking complex > THO subcomplex > component THOC5 (1):
Cfa018088

RNA processing > messenger ribonucleoparticle (mRNP) export > TREX/THO mRNP trafficking complex > THO subcomplex > component THOC6 (1):
- Cfa003056

RNA processing > messenger ribonucleoparticle (mRNP) export > TREX/THO mRNP trafficking complex > THO subcomplex > component THOC7 (1):
Cfa016051
